Benzoate degradation - Rasiella rasia
KEGG pathway mgel00362
Organism: Rasiella rasia (Prokaryotes > Bacteria > Bacteroidota > Rasiella)
The steps and any description are KEGG's general ones. This genome's genes are matched to them by orthology.
Only part of this genome's gene assignments is listed here.
Class: Metabolism > Xenobiotics biodegradation and metabolism

Reactions:
  2-Hydroxymuconate semialdehyde => 2-Hydroxymuconate. 2-Hydroxymuconate semialdehyde + NAD+ + H2O <=> 2-Hydroxymuconate + NADH + H+ (R02762, EC 1.2.1.85). Catalysed by aminomuconate-semialdehyde/2-hydroxymuconate-6-semialdehyde dehydrogenase: G5B37_13135.
  3-Oxoadipyl-CoA => Succinyl-CoA + Acetyl-CoA. Succinyl-CoA + Acetyl-CoA <=> CoA + 3-Oxoadipyl-CoA (R00829, EC 2.3.1.16, 2.3.1.174). Catalysed by acetyl-CoA acyltransferase: G5B37_14590; 3-oxoadipyl-CoA thiolase: pcaF (G5B37_12025).
  3-Oxopimeloyl-CoA => Glutaryl-CoA. 3-Oxopimeloyl-CoA + CoA <=> Glutaryl-CoA + Acetyl-CoA (R05586, EC 2.3.1.16). Catalysed by acetyl-CoA acyltransferase: G5B37_14590.
  (S)-3-Hydroxybutanoyl-CoA => Acetoacetyl-CoA. (S)-3-Hydroxybutanoyl-CoA + NADP+ <=> Acetoacetyl-CoA + NADPH + H+ (R01976, EC 1.1.1.157). Catalysed by 3-hydroxybutyryl-CoA dehydrogenase: G5B37_14540.
  Acetoacetyl-CoA => Acetyl-CoA. 2 Acetyl-CoA <=> CoA + Acetoacetyl-CoA (R00238, EC 2.3.1.16, 2.3.1.9). Catalysed by acetyl-CoA C-acetyltransferase: G5B37_02580; acetyl-CoA acyltransferase: G5B37_14590.
